UMP biosynthesis via de novo pathway in Dothidotthia symphoricarpi CBS 119687

Class: Pyrimidine metabolism. Proteins placed by automatic annotation (unreviewed entries).

Sub-pathway: (S)-dihydroorotate from bicarbonate
Step 2 of 3: aspartate carbamoyltransferase (EC 2.1.3.2); carbamoyl-phosphate synthase (glutamine-hydrolyzing) (EC 6.3.5.5); carbamoyl-phosphate synthase (ammonia) (EC 6.3.4.16); glutaminase (EC 3.5.1.2). Genes: P153DRAFT_385658 (A0A6A6ACA6)
  carbamoyl phosphate + L-aspartate = N-carbamoyl-L-aspartate + phosphate + H(+) [RHEA:20013]
  hydrogencarbonate + L-glutamine + 2 ATP + H2O = carbamoyl phosphate + L-glutamate + 2 ADP + phosphate + 2 H(+) [RHEA:18633]
  hydrogencarbonate + NH4(+) + 2 ATP = carbamoyl phosphate + 2 ADP + phosphate + 2 H(+) [RHEA:18029]
  L-glutamine + H2O = L-glutamate + NH4(+) [RHEA:15889]

Sub-pathway: orotate from (S)-dihydroorotate (quinone route)
Step 1 of 1: dihydroorotate dehydrogenase (quinone) (EC 1.3.5.2). Genes: P153DRAFT_434709 (A0A6A6A274)
  (S)-dihydroorotate + a quinone = orotate + a quinol [RHEA:30187]

Sub-pathway: UMP from orotate
Step 1 of 2: orotate phosphoribosyltransferase (EC 2.4.2.10). Genes: P153DRAFT_370294 (A0A6A5ZZJ7)
  orotidine 5'-phosphate + diphosphate = orotate + 5-phospho-alpha-D-ribose 1-diphosphate [RHEA:10380]

Not placed at a step:
Member: dihydroorotate oxidase (fumarate) (EC 1.3.98.1). Genes: P153DRAFT_365177 (A0A6A6AL55)
  (S)-dihydroorotate + fumarate = orotate + succinate [RHEA:30059]
Other members. Genes: P153DRAFT_301589 (A0A6A6A1Z1), P153DRAFT_362333 (A0A6A6AUD8)
